MapMan bin: RNA processing > pre-mRNA splicing > U6-associated LSm accessory ribonucleoprotein complex > component LSm2
Species: Zea mays
Database: MapMan bin assignment (PLAZA 5.0)
Identifier: 16.2.3.2
Parent bin: RNA processing > pre-mRNA splicing > U6-associated LSm accessory ribonucleoprotein complex

Genes assigned to this bin (2):
- LOC100276999 (SnRNP core Sm protein Sm-X5-like protein)
- LOC100286339 (snRNP core Sm protein Sm-X5-like protein)
